Phospholipid metabolism in Tepidanaerobacter acetatoxydans Re1

Class: Lipid metabolism. Proteins placed by automatic annotation (unreviewed entries).

Member: acyl phosphate:glycerol-3-phosphate acyltransferase (EC 2.3.1.275). Genes: plsY (TEPIRE1_0620, F4LVQ8)
  an acyl phosphate + sn-glycerol 3-phosphate = a 1-acyl-sn-glycero-3-phosphate + phosphate [RHEA:34075]
Member: phosphate acyltransferase (EC 2.3.1.274). Genes: plsX (TEPIRE1_1296, F4LTK2)
  a fatty acyl-[ACP] + phosphate = an acyl phosphate + holo-[ACP] [RHEA:42292]
